Lipoprotein biosynthesis (signal peptide cleavage) in Sphingobium amiense

Class: Protein modification. Proteins placed by automatic annotation (unreviewed entries).

Other members. Genes: lspA (SAMIE_1005730, A0A494W9I9)
